L-valine biosynthesis in Caenispirillum salinarum AK4

Class: Amino-acid biosynthesis. Proteins placed by automatic annotation (unreviewed entries).

Sub-pathway: L-valine from pyruvate
Step 1 of 4: acetolactate synthase (EC 2.2.1.6). Genes: C882_4464 (K9GX00), C882_4463 (K9H0B8)
  2 pyruvate + H(+) = (2S)-2-acetolactate + CO2 [RHEA:25249]
Step 2 of 4: ketol-acid reductoisomerase (NADP(+)) (EC 1.1.1.86); ketol-acid reductoisomerase [NAD(P)(+)] (EC 1.1.1.383). Genes: ilvC (C882_4462, K9HJF9)
  (2R)-2,3-dihydroxy-3-methylbutanoate + NADP(+) = (2S)-2-acetolactate + NADPH + H(+) [RHEA:22068]
  (2R,3R)-2,3-dihydroxy-3-methylpentanoate + NADP(+) = (S)-2-ethyl-2-hydroxy-3-oxobutanoate + NADPH + H(+) [RHEA:13493]
Step 3 of 4: dihydroxy-acid dehydratase (EC 4.2.1.9). Genes: ilvD (C882_3903, K9GZY5)
  (2R)-2,3-dihydroxy-3-methylbutanoate = 3-methyl-2-oxobutanoate + H2O [RHEA:24809]
  (2R,3R)-2,3-dihydroxy-3-methylpentanoate = (S)-3-methyl-2-oxopentanoate + H2O [RHEA:27694]
Step 4 of 4: branched-chain-amino-acid transaminase (EC 2.6.1.42). Genes: ilvE (C882_2007, K9H914)
  L-leucine + 2-oxoglutarate = 4-methyl-2-oxopentanoate + L-glutamate [RHEA:18321]
  L-isoleucine + 2-oxoglutarate = (S)-3-methyl-2-oxopentanoate + L-glutamate [RHEA:24801]
  L-valine + 2-oxoglutarate = 3-methyl-2-oxobutanoate + L-glutamate [RHEA:24813]
